One CAZy family.
Activities in Family: : Pyranose:oxygen 2-oxidoreductase / glucose 2-oxidase (EC 1.1.3.10); Alcohol oxidase (EC 1.1.3.13); Ecdysone oxidase (EC 1.1.3.16); Glucose 1-oxidase (EC 1.1.3.4); Aryl alcohol oxidase (EC 1.1.3.7); Oligosaccharide dehydrogenase (FAD) (EC 1.1.5.-); Glucose 1-dehydrogenase (FAD, quinone) (EC 1.1.5.9); Cellobiose dehydrogenase (EC 1.1.99.18); Pyranose dehydrogenase (EC 1.1.99.29);
Activities in Sub Family: No known activity in this subfamily.

Characterized enzymes:
alcohol oxidase (AOx), EC 1.1.3.13 - Aspergillus terreus MTCC 6324; GenBank AFP17823.1; UniProt I7FDJ2
alcohol oxidase (P68;Hv-p68), EC 1.1.3.13 - Bipolaris victoriae ATTC 42018; GenBank AAK14990.1; UniProt Q9C1S3
methanol oxidase (Aod1;AOD1), EC 1.1.3.13 - Candida boidinii S2 / AOU-1; GenBank AAA34321.1; UniProt Q00922
alcohol oxidase (AoX), EC 1.1.3.13 - Gloeophyllum trabeum ATCC 11539 / M617; GenBank ABI14440.1; UniProt A8DPS4
alcohol oxidase / methanol oxidase (Aox1;AOX1;MOX1), EC 1.1.3.13 - Komagataella pastoris NRRL Y-11430; GenBank AAB57849.1; UniProt F2QY27, P04842; PDB 5HSA, 5I68
alcohol oxidase (Aox2;AOX2), EC 1.1.3.13 - Komagataella pastoris NRRL Y-11430; GenBank AAB57850.1; UniProt F2R038, P04842
methanol oxidase (MOX;Mp-Mox), EC 1.1.3.13 - Moniliophthora perniciosa; GenBank AFO55203.1; UniProt I7CMK2
alcohol oxidase / methanol oxidase (Mox1;MOX), EC 1.1.3.13 - Ogataea angusta DL1; GenBank CAA26278.1; UniProt A6PZG7, A6PZG8, A6PZG9, P04841
alcohol oxidase (Aox1), EC 1.1.3.13 - Phanerochaete chrysosporium DSMZ 1547; GenBank CDG66232.1; UniProt A0A977TIR6, T2M2J4; PDB 6H3G, 6H3O, 8IL5

This is Auxiliary Activity family AA3_3.